Type VII secretion system in Anseongella ginsenosidimutans Gsoil 524

Genome GCF_008033235.1 (Bacteroidota); 1 of 11 orthologous groups present.

- EccA, AAA family ATPase, includes type VII secretion system ATPase EccA (COG1223): FRZ59_RS06215 (WP_132130656.1, 344 aa)
Not found in this genome: EccB (COG6049), EccC (COG6062), EccE (COG6050), EspE (COG6052), EspF (COG6053), EspG (COG6054), EspH (COG6055), EspJ (COG6056), EspK (COG6057), EssA (COG6051)
